# DNA damage response > DNA repair polymerase activities > DNA polymerase eta (POLH)

Organism: Prasinoderma coloniale
Source: MapMan bin assignment (PLAZA 5.0)

Genes assigned to this bin (3):
- PRCOL_00007000
- PRCOL_00006902
- PRCOL_00005783

Identifier: 14.2.1
Parent bin: DNA damage response > DNA repair polymerase activities
